Organism: Brassica oleracea
Source: MapMan bin assignment (PLAZA 5.0)

Genes assigned to this bin (16):
BolC9t53145H BolC2t06900H BolC1t04655H BolC5t29500H BolC3t13518H BolC9t58668H BolC9t55298H BolC5t33641H BolC4t22044H BolC8t51024H BolC8t52884H BolC6t37751H BolC1t00416H BolC5t28838H BolC9t52999H BolC4t23487H

MapMan bin: Protein modification > phosphorylation > TKL protein kinase superfamily > receptor-like protein kinase (RLCK-V)
Identifier: 18.4.1.35
Parent bin: Protein modification > phosphorylation > TKL protein kinase superfamily
